Pathway: Vancomycin resistance - Phytobacter sp. MRY16-398
KEGG pathway mety01502
Organism: Phytobacter sp. MRY16-398 (Prokaryotes > Bacteria > Enterobacteria > Phytobacter)
Genes are placed on KEGG's reference pathway by orthology. The organism may not use every step.
Class: Human Diseases > Drug resistance: antimicrobial

[Genes]
ddl1 (MRY16398_47260): D-alanine--D-alanine ligase [K01921; EC 6.3.2.4]
ddlA (MRY16398_44680): D-alanine--D-alanine ligase A [K01921; EC 6.3.2.4]
alr (MRY16398_52460): alanine racemase, biosynthetic [K01775; EC 5.1.1.1]
MRY16398_34380: alanine racemase [K01775; EC 5.1.1.1]
murF (MRY16398_47320): UDP-N-acetylmuramoyl-tripeptide--D-alanyl-D-alanine ligase [K01929; EC 6.3.2.10]
mraY (MRY16398_47310): phospho-N-acetylmuramoyl-pentapeptide-transferase [K01000; EC 2.7.8.13]
murG (MRY16398_47280): UDP-N-acetylglucosamine--N-acetylmuramyl-(pentapeptide) pyrophosphoryl-undecaprenol N-acetylglucosamine transferase [K02563; EC 2.4.1.227]
